Organism: Acidipropionibacterium jensenii. Proteins placed by automatic annotation (unreviewed entries).

Member: glucose-1-phosphate adenylyltransferase (EC 2.7.7.27). Genes: glgC (NCTC13652_00818, A0A448NXJ7)
  alpha-D-glucose 1-phosphate + ATP + H(+) = ADP-alpha-D-glucose + diphosphate [RHEA:12120]
Other members. Genes: glgB_1 (NCTC13652_00370, A0A3S4YVN3)

Pathway: glycogen biosynthesis (glycan biosynthesis) in Acidipropionibacterium jensenii.
